# Biotin metabolism - Yersinia mollaretii
KEGG pathway ymo00780
Organism: Yersinia mollaretii (Prokaryotes > Bacteria > Enterobacteria > Yersinia)
Derived from the reference map by orthology, which does not show that the pathway is active here.
Class: Metabolism > Metabolism of cofactors and vitamins

Biotin biosynthesis, pimeloyl-ACP/CoA => biotin (module M00123, complete in this genome)
1. Pimeloyl-[acyl-carrier protein] => 8-Amino-7-oxononanoate. Pimeloyl-[acyl-carrier protein] + L-Alanine <=> 8-Amino-7-oxononanoate + Acyl-carrier protein + CO2 (R10124, EC 2.3.1.47). Catalysed by 8-amino-7-oxononanoate synthase: bioF (HRD69_12340).
2. New starting compound: Pimeloyl-CoA => 8-Amino-7-oxononanoate. Pimeloyl-CoA + L-Alanine <=> 8-Amino-7-oxononanoate + CoA + CO2 (R03210, EC 2.3.1.47). Catalysed by 8-amino-7-oxononanoate synthase: bioF.
3. 8-Amino-7-oxononanoate => 7,8-Diaminononanoate. S-Adenosyl-L-methionine + 8-Amino-7-oxononanoate <=> S-Adenosyl-4-methylthio-2-oxobutanoate + 7,8-Diaminononanoate (R03231, EC 2.6.1.62). Catalysed by adenosylmethionine---8-amino-7-oxononanoate aminotransferase: bioA (HRD69_12330).
4. 7,8-Diaminononanoate => Dethiobiotin. ATP + 7,8-Diaminononanoate + CO2 <=> ADP + Orthophosphate + Dethiobiotin (R03182, EC 6.3.3.3). Catalysed by dethiobiotin synthetase: bioD (HRD69_12350), bioD (HRD69_15620).
5. Dethiobiotin => Biotin. Dethiobiotin + Sulfur donor + 2 S-Adenosyl-L-methionine + 2 e- + 2 H+ <=> Biotin + 2 L-Methionine + 2 5'-Deoxyadenosine (R01078, EC 2.8.1.6). Catalysed by biotin synthase: bioB (HRD69_12335).

Pimeloyl-ACP biosynthesis, BioC-BioH pathway, malonyl-ACP => pimeloyl-ACP (module M00572, partly present)
1. Malonyl-[acyl-carrier protein] => Malonyl-[acp] methyl ester. S-Adenosyl-L-methionine + Malonyl-[acyl-carrier protein] <=> S-Adenosyl-L-homocysteine + Malonyl-[acp] methyl ester (R09543, EC 2.1.1.197). Catalysed by malonyl-CoA O-methyltransferase: bioC (HRD69_12345).
2. Malonyl-[acp] methyl ester => 3-Ketoglutaryl-[acp] methyl ester. Malonyl-[acp] methyl ester + Malonyl-[acyl-carrier protein] <=> 3-Ketoglutaryl-[acp] methyl ester + CO2 + Acyl-carrier protein (R10115, EC 2.3.1.179, 2.3.1.41). Catalysed by 3-oxoacyl-[acyl-carrier-protein] synthase I: fabB (HRD69_12160); 3-oxoacyl-[acyl-carrier-protein] synthase II: HRD69_09745, fabF (HRD69_17330), fabF (HRD69_17820).
3. 3-Ketoglutaryl-[acp] methyl ester => 3-Hydroxyglutaryl-[acp] methyl ester. 3-Ketoglutaryl-[acp] methyl ester + NADPH + H+ <=> 3-Hydroxyglutaryl-[acp] methyl ester + NADP+ (R10116, EC 1.1.1.100). Catalysed by 3-oxoacyl-[acyl-carrier protein] reductase: HRD69_09760, HRD69_15820, fabG (HRD69_17340).
4. 3-Hydroxyglutaryl-[acp] methyl ester => Enoylglutaryl-[acp] methyl ester. 3-Hydroxyglutaryl-[acp] methyl ester <=> Enoylglutaryl-[acp] methyl ester + H2O (R10117, EC 4.2.1.59). Catalysed by 3-hydroxyacyl-[acyl-carrier-protein] dehydratase: fabZ (HRD69_00350).
5. Enoylglutaryl-[acp] methyl ester => Glutaryl-[acp] methyl ester. Reaction R10118. No gene is listed for this step.
6. Glutaryl-[acp] methyl ester => 3-Ketopimeloyl-[acp] methyl ester. Glutaryl-[acp] methyl ester + Malonyl-[acyl-carrier protein] <=> 3-Ketopimeloyl-[acp] methyl ester + CO2 + Acyl-carrier protein (R10119, EC 2.3.1.179, 2.3.1.41). Catalysed by 3-oxoacyl-[acyl-carrier-protein] synthase I: fabB; 3-oxoacyl-[acyl-carrier-protein] synthase II: HRD69_09745, fabF.
7. 3-Ketopimeloyl-[acp] methyl ester => 3-Hydroxypimeloyl-[acp] methyl ester. 3-Ketopimeloyl-[acp] methyl ester + NADPH + H+ <=> 3-Hydroxypimeloyl-[acp] methyl ester + NADP+ (R10120, EC 1.1.1.100). Catalysed by 3-oxoacyl-[acyl-carrier protein] reductase: HRD69_09760, HRD69_15820, fabG.
8. 3-Hydroxypimeloyl-[acp] methyl ester => Enoylpimeloyl-[acp] methyl ester. 3-Hydroxypimeloyl-[acp] methyl ester <=> Enoylpimeloyl-[acp] methyl ester + H2O (R10121, EC 4.2.1.59). Catalysed by 3-hydroxyacyl-[acyl-carrier-protein] dehydratase: fabZ.
9. Enoylpimeloyl-[acp] methyl ester => Pimeloyl-[acyl-carrier protein] methyl ester. Reaction R10122. No gene is listed for this step.
10. Pimeloyl-[acyl-carrier protein] methyl ester => Pimeloyl-[acyl-carrier protein]. Pimeloyl-[acyl-carrier protein] methyl ester + H2O <=> Pimeloyl-[acyl-carrier protein] + Methanol (R09725, EC 3.1.1.85). Catalysed by pimeloyl-[acyl-carrier protein] methyl ester esterase: bioH (HRD69_06485).

Further reactions
- 8-Amino-7-(carboxyamino)nonanoate => Dethiobiotin. 8-Amino-7-(carboxyamino)nonanoate + ATP <=> Dethiobiotin + ADP + Orthophosphate (R12934, EC 6.3.3.3). Catalysed by dethiobiotin synthetase: bioD.
- Biotin => Biotinyl-5'-AMP. ATP + Biotin <=> Diphosphate + Biotinyl-5'-AMP (R01074, EC 6.3.4.15). Catalysed by BirA family transcriptional regulator, biotin operon repressor / biotin---[acetyl-CoA-carboxylase] ligase: HRD69_03780.
- Biotinyl-5'-AMP => Holo-[carboxylase]. Biotinyl-5'-AMP + Apo-[carboxylase] <=> AMP + Holo-[carboxylase] (R05145, EC 6.3.4.15). Catalysed by BirA family transcriptional regulator, biotin operon repressor / biotin---[acetyl-CoA-carboxylase] ligase: HRD69_03780.
- Biotin sulfoxide => Biotin. Biotin sulfoxide + NADPH + H+ <=> Biotin + NADP+ + H2O (R10127, EC 1.-.-.-). Catalysed by biotin/methionine sulfoxide reductase: HRD69_00620.

Modules complete in this genome
- Biotin biosynthesis, pimeloyl-ACP/CoA => biotin (M00123)
